AGORA2 Eggerthella lenta RC46F: Pentose and glucuronate interconversions
Organism: Eggerthella lenta RC46F
5 reactions and 28 genes.

1. D-Arabinonate hydro-lyase
   D-Arabinonate <=> 2-Dehydro-3-deoxy-D-xylonate + H2O  (cytosol)
   Genes: Eggerthella_lenta_RC46F.CDS.3144 or Eggerthella_lenta_RC46F.CDS.3144_CDS

2. L-arabinitol:NADP oxidoreductase, EC 1.1.1.21
   L-arabinitol + NADP+ <=> L-arabinose + H+ + NADPH  (cytosol)
   Genes: Eggerthella_lenta_RC46F.CDS.978_CDS or Eggerthella_lenta_RC46F.CDS.978

3. UDP galactose:undecaprenyl-phosphate galactose phosphotransferase
   Undecaprenyl phosphate + UDP-D-galactose(2-) <=> alpha-D-Galactosyl-diphosphoundecaprenol + UMP  (cytosol)
   Genes: Eggerthella_lenta_RC46F.CDS.2542_CDS or Eggerthella_lenta_RC46F.CDS.133_CDS or Eggerthella_lenta_RC46F.CDS.2365 or Eggerthella_lenta_RC46F.CDS.1436_CDS or Eggerthella_lenta_RC46F.CDS.102_CDS or Eggerthella_lenta_RC46F.CDS.2482 or Eggerthella_lenta_RC46F.CDS.2428 or Eggerthella_lenta_RC46F.CDS.2542 or Eggerthella_lenta_RC46F.CDS.2428_CDS or Eggerthella_lenta_RC46F.CDS.1436 or Eggerthella_lenta_RC46F.CDS.2427_CDS or Eggerthella_lenta_RC46F.CDS.2427 or Eggerthella_lenta_RC46F.CDS.102 or Eggerthella_lenta_RC46F.CDS.2365_CDS or Eggerthella_lenta_RC46F.CDS.133 or Eggerthella_lenta_RC46F.CDS.2482_CDS

4. UDPglucoseNAD+ oxidoreductase, EC 1.1.1.22
   H2O + 2 NAD+ + UDPglucose <=> 3 H+ + 2 NADH + UDP-D-glucuronate  (cytosol)
   Genes: Eggerthella_lenta_RC46F.CDS.2540 or Eggerthella_lenta_RC46F.CDS.2424 or Eggerthella_lenta_RC46F.CDS.2424_CDS or Eggerthella_lenta_RC46F.CDS.1417_CDS or Eggerthella_lenta_RC46F.CDS.1417 or Eggerthella_lenta_RC46F.CDS.2540_CDS

5. xylose isomerase, EC 5.3.1.5
   aldehydo-D-xylose <=> D-xylulose  (cytosol)
   Genes: Eggerthella_lenta_RC46F.CDS.2965 or Eggerthella_lenta_RC46F.CDS.2965_CDS